Protein glycosylation in Certhia familiaris

Class: Protein modification. Proteins placed by automatic annotation (unreviewed entries).

Member: alpha-1,3-mannosyl-glycoprotein 2-beta-N-acetylglucosaminyltransferase (EC 2.4.1.101). Genes: Mgat1 (CERFAM_R13946, A0A851SNV9)
  N(4)-(alpha-D-Man-(1->3)-[alpha-D-Man-(1->3)-[alpha-D-Man-(1->6)]-alpha-D-Man-(1->6)]-beta-D-Man-(1->4)-beta-D-GlcNAc-(1->4)-beta-D-GlcNAc)-L-asparaginyl-[protein] (N-glucan mannose isomer 5A1,2) + UDP-N-acetyl-alpha-D-glucosamine = N(4)-{beta-D-GlcNAc-(1->2)-alpha-D-Man-(1->3)-[alpha-D-Man-(1->3)-[alpha-D-Man-(1->6)]-alpha-D-Man-(1->6)]-beta-D-Man-(1->4)-beta-D-GlcNAc-(1->4)-beta-D-GlcNAc}-L-asparaginyl-[protein] + UDP + H(+) [RHEA:11456]
Member: D-ribitol-5-phosphate cytidylyltransferase (EC 2.7.7.40). Genes: Ispd (CERFAM_R00726, A0A851RPT8)
  D-ribitol 5-phosphate + CTP + H(+) = CDP-L-ribitol + diphosphate [RHEA:12456]
  D-ribose 5-phosphate + CTP + H(+) = CDP-D-ribose + diphosphate [RHEA:53872]
  D-ribulose 5-phosphate + CTP + H(+) = CDP-D-ribulose + diphosphate [RHEA:53612]
Member: alpha-1,6-mannosyl-glycoprotein 2-beta-N-acetylglucosaminyltransferase (EC 2.4.1.143). Genes: Mgat2 (CERFAM_R13917, A0A851SDV7)
  an N(4)-{beta-D-GlcNAc-(1->2)-alpha-D-Man-(1->3)-[alpha-D-Man-(1->6)]-beta-D-Man-(1->4)-beta-D-GlcNAc-(1->4)-beta-D-GlcNAc}-L-asparaginyl-[protein] + UDP-N-acetyl-alpha-D-glucosamine = N(4)-{beta-D-GlcNAc-(1->2)-alpha-D-Man-(1->3)-[beta-D-GlcNAc-(1->2)-alpha-D-Man-(1->6)]-beta-D-Man-(1->4)-beta-D-GlcNAc-(1->4)-beta-D-GlcNAc}-L-asparaginyl-[protein] + UDP + H(+) [RHEA:12941]
Member: glycoprotein 6-alpha-L-fucosyltransferase (EC 2.4.1.68). Genes: Fut8 (CERFAM_R10857, A0A851RS93)
  N(4)-{beta-D-GlcNAc-(1->2)-alpha-D-Man-(1->3)-[beta-D-GlcNAc-(1->2)-alpha-D-Man-(1->6)]-beta-D-Man-(1->4)-beta-D-GlcNAc-(1->4)-beta-D-GlcNAc}-L-asparaginyl-[protein] + GDP-beta-L-fucose = an N(4)-{beta-D-GlcNAc-(1->2)-alpha-D-Man-(1->3)-[beta-D-GlcNAc-(1->2)-alpha-D-Man-(1->6)]-beta-D-Man-(1->4)-beta-D-GlcNAc-(1->4)-[alpha-L-Fuc-(1->6)]-beta-D-GlcNAc}-L-asparaginyl-[protein] + GDP + H(+) [RHEA:12985]
Member: dolichyldiphosphatase (EC 3.6.1.43). Genes: Dolpp1 (CERFAM_R09103, A0A851SAH5)
  a di-trans,poly-cis-dolichyl diphosphate + H2O = a di-trans,poly-cis-dolichyl phosphate + phosphate + H(+) [RHEA:14385]
Member: N-acetylgalactosaminide beta-1,3-galactosyltransferase (EC 2.4.1.122). Genes: C1galt1a (CERFAM_R08080, A0A851SLE8)
  an N-acetyl-alpha-D-galactosaminyl derivative + UDP-alpha-D-galactose = a beta-D-galactosyl-(1->3)-N-acetyl-alpha-D-galactosaminyl derivative + UDP + H(+) [RHEA:15621]
Member: alpha-1,6-mannosyl-glycoprotein 6-beta-N-acetylglucosaminyltransferase (EC 2.4.1.155). Genes: Mgat5_1 (CERFAM_R05712, A0A851RSC4)
  N(4)-{beta-D-GlcNAc-(1->2)-[beta-D-GlcNAc-(1->4)]-alpha-D-Man-(1->3)-[beta-D-GlcNAc-(1->2)-alpha-D-Man-(1->6)]-beta-D-Man-(1->4)-beta-D-GlcNAc-(1->4)-beta-D-GlcNAc}-L-asparaginyl-[protein] + UDP-N-acetyl-alpha-D-glucosamine = N(4)-{beta-D-GlcNAc-(1->2)-[beta-D-GlcNAc-(1->4)]-alpha-D-Man-(1->3)-[beta-D-GlcNAc-(1->2)-[beta-D-GlcNAc-(1->6)]-alpha-D-Man-(1->6)]-beta-D-Man-(1->4)-beta-D-GlcNAc-(1->4)-beta-D-GlcNAc}-L-asparaginyl-[protein] + UDP + H(+) [RHEA:16921]
Member: N-acetyllactosamine synthase (EC 2.4.1.90). Genes: B4galt4 (CERFAM_R04309, A0A851RVG2), B4galt2 (CERFAM_R07549, A0A851SBD4), B4galt1 (CERFAM_R13423, A0A851SLF7)
  N-acetyl-D-glucosamine + UDP-alpha-D-galactose = beta-D-galactosyl-(1->4)-N-acetyl-D-glucosamine + UDP + H(+) [RHEA:17745]
Member: dolichyl-phosphate beta-D-mannosyltransferase (EC 2.4.1.83). Genes: Dpm1 (CERFAM_R05879, A0A851S5M5)
  a di-trans,poly-cis-dolichyl phosphate + GDP-alpha-D-mannose = a di-trans,poly-cis-dolichyl beta-D-mannosyl phosphate + GDP [RHEA:21184]
Member: dolichyl-diphosphooligosaccharide--protein glycotransferase (EC 2.4.99.18). Genes: Stt3b (CERFAM_R12570, A0A851RPD8), Stt3a (CERFAM_R10939, A0A851SLT2)
  a di-trans,poly-cis-dolichyl diphosphooligosaccharide + L-asparaginyl-[protein] = N(4)-(oligosaccharide-(1->4)-N-acetyl-beta-D-glucosaminyl-(1->4)-N-acetyl-beta-D-glucosaminyl)-L-asparaginyl-[protein] + a di-trans,poly-cis-dolichyl diphosphate + H(+) [RHEA:22980]
Member: galactosylgalactosylxylosylprotein 3-beta-glucuronosyltransferase (EC 2.4.1.135). Genes: B3gat1_0 (CERFAM_R05506, A0A851RT28), B3gat2 (CERFAM_R07755, A0A851RZA9), B3gat1_1 (CERFAM_R11915, A0A851S7B9)
  3-O-(beta-D-galactosyl-(1->3)-beta-D-galactosyl-(1->4)-beta-D-xylosyl)-L-seryl-[protein] + UDP-alpha-D-glucuronate = 3-O-(beta-D-GlcA-(1->3)-beta-D-Gal-(1->3)-beta-D-Gal-(1->4)-beta-D-Xyl)-L-seryl-[protein] + UDP + H(+) [RHEA:24168]
Member: GDP-Man:Man2GlcNAc2-PP-dolichol alpha-1,6-mannosyltransferase (EC 2.4.1.257); GDP-Man:Man1GlcNAc2-PP-dolichol alpha-1,3-mannosyltransferase (EC 2.4.1.132). Genes: Alg2 (CERFAM_R03539, A0A851RUD7)
  an alpha-D-Man-(1->3)-beta-D-Man-(1->4)-beta-D-GlcNAc-(1->4)-alpha-D-GlcNAc-diphospho-di-trans,poly-cis-dolichol + GDP-alpha-D-mannose = an alpha-D-Man-(1->3)-[alpha-D-Man-(1->6)]-beta-D-Man-(1->4)-beta-D-GlcNAc-(1->4)-alpha-D-GlcNAc-diphospho-di-trans,poly-cis-dolichol + GDP + H(+) [RHEA:29519]
  a beta-D-Man-(1->4)-beta-D-GlcNAc-(1->4)-alpha-D-GlcNAc-diphospho-di-trans,poly-cis-dolichol + GDP-alpha-D-mannose = an alpha-D-Man-(1->3)-beta-D-Man-(1->4)-beta-D-GlcNAc-(1->4)-alpha-D-GlcNAc-diphospho-di-trans,poly-cis-dolichol + GDP + H(+) [RHEA:29515]
Member: GDP-Man:Man3GlcNAc2-PP-dolichol alpha-1,2-mannosyltransferase (EC 2.4.1.131). Genes: Alg11 (CERFAM_R10015, A0A851RSZ3)
  an alpha-D-Man-(1->3)-[alpha-D-Man-(1->6)]-beta-D-Man-(1->4)-beta-D-GlcNAc-(1->4)-alpha-D-GlcNAc-diphospho-di-trans,poly-cis-dolichol + 2 GDP-alpha-D-mannose = an alpha-D-Man-(1->2)-alpha-D-Man-(1->2)-alpha-D-Man-(1->3)-[alpha-D-Man-(1->6)]-beta-D-Man-(1->4)-beta-D-GlcNAc-(1->4)-alpha-D-GlcNAc-diphospho-di-trans,poly-cis-dolichol + 2 GDP + 2 H(+) [RHEA:29523]
Member: dolichyl-P-Man:Man5GlcNAc2-PP-dolichol alpha-1,3-mannosyltransferase (EC 2.4.1.258). Genes: Alg3 (CERFAM_R12439, A0A851SKD9)
  an alpha-D-Man-(1->2)-alpha-D-Man-(1->2)-alpha-D-Man-(1->3)-[alpha-D-Man-(1->6)]-beta-D-Man-(1->4)-beta-D-GlcNAc-(1->4)-alpha-D-GlcNAc-diphospho-di-trans,poly-cis-dolichol + a di-trans,poly-cis-dolichyl beta-D-mannosyl phosphate = an alpha-D-Man-(1->2)-alpha-D-Man-(1->2)-alpha-D-Man-(1->3)-[alpha-D-Man-(1->3)-alpha-D-Man-(1->6)]-beta-D-Man-(1->4)-beta-D-GlcNAc-(1->4)-alpha-D-GlcNAc-diphospho-di-trans,poly-cis-dolichol + a di-trans,poly-cis-dolichyl phosphate + H(+) [RHEA:29527]
Member: dolichyl-P-Man:Man7GlcNAc2-PP-dolichol alpha-1,6-mannosyltransferase (EC 2.4.1.260). Genes: Alg12 (CERFAM_R10958, A0A851SJ67)
  an alpha-D-Man-(1->2)-alpha-D-Man-(1->2)-alpha-D-Man-(1->3)-[alpha-D-Man-(1->2)-alpha-D-Man-(1->3)-alpha-D-Man-(1->6)]-beta-D-Man-(1->4)-beta-D-GlcNAc-(1->4)-alpha-D-GlcNAc-diphospho-di-trans,poly-cis-dolichol + a di-trans,poly-cis-dolichyl beta-D-mannosyl phosphate = an alpha-D-Man-(1->2)-alpha-D-Man-(1->2)-alpha-D-Man-(1->3)-[alpha-D-Man-(1->2)-alpha-D-Man-(1->3)-[alpha-D-Man-(1->6)]-alpha-D-Man-(1->6)]-beta-D-Man-(1->4)-beta-D-GlcNAc-(1->4)-alpha-D-GlcNAc-diphospho-di-trans,poly-cis-dolichol + a di-trans,poly-cis-dolichyl phosphate + H(+) [RHEA:29535]
Member: dolichyl-P-Glc:Man9GlcNAc2-PP-dolichol alpha-1,3-glucosyltransferase (EC 2.4.1.267). Genes: Alg6 (CERFAM_R09055, A0A851S5C9)
  an alpha-D-Man-(1->2)-alpha-D-Man-(1->2)-alpha-D-Man-(1->3)-[alpha-D-Man-(1->2)-alpha-D-Man-(1->3)-[alpha-D-Man-(1->2)-alpha-D-Man-(1->6)]-alpha-D-Man-(1->6)]-beta-D-Man-(1->4)-beta-D-GlcNAc-(1->4)-alpha-D-GlcNAc-diphospho-di-trans,poly-cis-dolichol + a di-trans,poly-cis-dolichyl beta-D-glucosyl phosphate = an alpha-D-Glc-(1->3)-alpha-D-Man-(1->2)-alpha-D-Man-(1->2)-alpha-D-Man-(1->3)-[alpha-D-Man-(1->2)-alpha-D-Man-(1->3)-[alpha-D-Man-(1->2)-alpha-D-Man-(1->6)]-alpha-D-Man-(1->6)]-beta-D-Man-(1->4)-beta-D-GlcNAc-(1->4)-alpha-D-GlcNAc-diphospho-di-trans,poly-cis-dolichol + a di-trans,poly-cis-dolichyl phosphate + H(+) [RHEA:30635]
Member: glucosylceramide beta-1,4-galactosyltransferase (EC 2.4.1.274). Genes: B4galt6 (CERFAM_R07643, A0A851S2R6), B4galt5 (CERFAM_R08695, A0A851SEN3)
  a beta-D-glucosyl-(1<->1')-N-acylsphing-4-enine + UDP-alpha-D-galactose = a beta-D-Gal-(1->4)-beta-D-Glc-(1<->1)-Cer(d18:1(4E)) + UDP + H(+) [RHEA:31495]
Member: protein O-mannose beta-1,4-N-acetylglucosaminyltransferase (EC 2.4.1.312). Genes: Pomgnt2 (CERFAM_R10139, A0A851S0U6)
  3-O-(alpha-D-mannosyl)-L-threonyl-[protein] + UDP-N-acetyl-alpha-D-glucosamine = 3-O-(N-acetyl-beta-D-glucosaminyl-(1->4)-alpha-D-mannosyl)-L-threonyl-[protein] + UDP + H(+) [RHEA:37663]
Member: polypeptide N-acetylgalactosaminyltransferase (EC 2.4.1.41). Genes: Galnt7 (CERFAM_R08425, A0A851RM40), Galnt16 (CERFAM_R00140, A0A851RNA7), Galnt14 (CERFAM_R12809, A0A851RQ84), Galntl6 (CERFAM_R08420, A0A851RRW8), Galnt2 (CERFAM_R03153, A0A851RWH5), Galnt3 (CERFAM_R05464, A0A851RWU1), Galnt11 (CERFAM_R11944, A0A851S344), Galnt10 (CERFAM_R06983, A0A851SG19)
  L-threonyl-[protein] + UDP-N-acetyl-alpha-D-galactosamine = a 3-O-[N-acetyl-alpha-D-galactosaminyl]-L-threonyl-[protein] + UDP + H(+) [RHEA:52424]
  L-seryl-[protein] + UDP-N-acetyl-alpha-D-galactosamine = a 3-O-[N-acetyl-alpha-D-galactosaminyl]-L-seryl-[protein] + UDP + H(+) [RHEA:23956]
Member: dolichyl-phosphate-mannose--protein mannosyltransferase (EC 2.4.1.109). Genes: Pomt1 (CERFAM_R10212, A0A851SBQ8)
  a di-trans,poly-cis-dolichyl beta-D-mannosyl phosphate + L-threonyl-[protein] = 3-O-(alpha-D-mannosyl)-L-threonyl-[protein] + a di-trans,poly-cis-dolichyl phosphate + H(+) [RHEA:53396]
  a di-trans,poly-cis-dolichyl beta-D-mannosyl phosphate + L-seryl-[protein] = 3-O-(alpha-D-mannosyl)-L-seryl-[protein] + a di-trans,poly-cis-dolichyl phosphate + H(+) [RHEA:17377]
Member. Genes: Pomgnt1 (CERFAM_R10070, A0A851SAV6)
  3-O-(alpha-D-mannosyl)-L-threonyl-[protein] + UDP-N-acetyl-alpha-D-glucosamine = 3-O-(N-acetyl-beta-D-glucosaminyl-(1->2)-alpha-D-mannosyl)-L-threonyl-[protein] + UDP + H(+) [RHEA:54128]
Member. Genes: Fut7 (CERFAM_R13594, A0A851SBY3)
  an N-acetyl-alpha-neuraminyl-(2->3)-beta-D-galactosyl-(1->4)-N-acetyl-beta-D-glucosaminyl derivative + GDP-beta-L-fucose = an alpha-Neu5Ac-(2->3)-beta-D-Gal-(1->4)-[alpha-L-Fuc-(1->3)]-beta-D-GlcNAc derivative + GDP + H(+) [RHEA:56076]
Member: 4-galactosyl-N-acetylglucosaminide 3-alpha-L-fucosyltransferase (EC 2.4.1.152). Genes: Fut9 (CERFAM_R13932, A0A851RP91)
  an N-acetyl-alpha-neuraminyl-(2->3)-beta-D-galactosyl-(1->4)-N-acetyl-beta-D-glucosaminyl derivative + GDP-beta-L-fucose = an alpha-Neu5Ac-(2->3)-beta-D-Gal-(1->4)-[alpha-L-Fuc-(1->3)]-beta-D-GlcNAc derivative + GDP + H(+) [RHEA:56076]
  a beta-D-galactosyl-(1->4)-N-acetyl-beta-D-glucosaminyl derivative + GDP-beta-L-fucose = a beta-D-galactosyl-(1->4)-[alpha-L-fucosyl-(1->3)]-N-acetyl-beta-D-glucosaminyl derivative + GDP + H(+) [RHEA:14257]
  an alpha-Neu5Ac-(2->3)-beta-D-Gal-(1->4)-beta-D-GlcNAc-(1->3)-beta-D-Gal-(1->4)-beta-D-GlcNAc derivative + GDP-beta-L-fucose = an alpha-Neu5Ac-(2->3)-beta-D-Gal-(1->4)-beta-D-GlcNAc-(1->3)-beta-D-Gal-(1->4)-[alpha-L-Fuc-(1->3)]-beta-D-GlcNAc derivative + GDP + H(+) [RHEA:68044]
  a neolactoside nLc4Cer + GDP-beta-L-fucose = a neolactoside III(3)-alpha-Fuc-nLc4Cer + GDP + H(+) [RHEA:48376]
  alpha-N-glycoloylneuraminosyl-(2->3)-beta-D-galactosyl-(1->4)-N-acetyl-beta-D-glucosaminyl-(1->3)-beta-D-galactosyl-(1->4)-N-acetyl-beta-D-glucosaminyl-(1->3)-beta-D-galactosyl-(1->4)-beta-D-glucosyl-(1<->1')-ceramide + GDP-beta-L-fucose = alpha-N-glycoloylneuraminosyl-(2->3)-beta-D-galactosyl-(1->4)-N-acetyl-beta-D-glucosaminyl-(1->3)-beta-D-galactosyl-(1->4)-[alpha-L-fucosyl-(1->3)]-N-acetyl-beta-D-glucosaminyl-(1->3)-beta-D-galactosyl-(1->4)-beta-D-glucosyl-(1<->1')-ceramide + GDP + H(+) [RHEA:48388]
  an alpha-L-Fuc-(1->2)-beta-D-Gal-(1->4)-beta-D-GlcNAc derivative + GDP-beta-L-fucose = an alpha-L-Fuc-(1->2)-beta-D-Gal-(1->4)-[alpha-L-Fuc-(1->3)]-beta-D-GlcNAc derivative + GDP + H(+) [RHEA:77191]
  beta-D-Gal-(1->4)-beta-D-GlcNAc-(1->3)-beta-D-Gal-(1->4)-D-Glc + GDP-beta-L-fucose = beta-D-Gal-(1->4)-[alpha-L-Fuc-(1->3)]-beta-D-GlcNAc-(1->3)-beta-D-Gal-(1->4)-D-Glc + GDP + H(+) [RHEA:77187]
  alpha-D-galactosyl-(1->3)-beta-D-galactosyl-(1->4)-N-acetyl-beta-D-glucosaminyl-(1->3)-beta-D-galactosyl-(1->4)-beta-D-glucosyl-(1<->1')-ceramide + GDP-beta-L-fucose = a neolactoside IV(3)-alpha-Gal,III(3)-alpha-Fuc-nLc4Cer + GDP + H(+) [RHEA:48380]
Member: peptide-O-fucosyltransferase (EC 2.4.1.221). Genes: Fut11 (CERFAM_R02596, A0A851SJ46), Fut10 (CERFAM_R07332, A0A851SP04)
  L-seryl-[protein] + GDP-beta-L-fucose = 3-O-(alpha-L-fucosyl)-L-seryl-[protein] + GDP + H(+) [RHEA:63644]
  L-threonyl-[protein] + GDP-beta-L-fucose = 3-O-(alpha-L-fucosyl)-L-threonyl-[protein] + GDP + H(+) [RHEA:70491]
Member: peptide-O-fucosyltransferase (EC 2.4.1.221). Genes: Pofut1 (CERFAM_R05427, A0A851SL28)
  L-threonyl-[protein] + GDP-beta-L-fucose = 3-O-(alpha-L-fucosyl)-L-threonyl-[protein] + GDP + H(+) [RHEA:70491]
  L-seryl-[protein] + GDP-beta-L-fucose = 3-O-(alpha-L-fucosyl)-L-seryl-[protein] + GDP + H(+) [RHEA:63644]
Member: polyprenal reductase (EC 1.3.1.94); 3-oxo-5alpha-steroid 4-dehydrogenase (NADP(+)) (EC 1.3.1.22). Genes: Srd5a3 (CERFAM_R13188, A0A851RXI4)
  a di-trans,poly-cis-dolichal + NADP(+) = a di-trans,poly-cis-polyprenal + NADPH + H(+) [RHEA:80727]
  a 3-oxo-5alpha-steroid + NADP(+) = a 3-oxo-Delta(4)-steroid + NADPH + H(+) [RHEA:54384]
  androst-4-ene-3,17-dione + NADPH + H(+) = 5alpha-androstan-3,17-dione + NADP(+) [RHEA:50816]
  17beta-hydroxy-5alpha-androstan-3-one + NADP(+) = testosterone + NADPH + H(+) [RHEA:50820]
Other members. Genes: B4galt3 (CERFAM_R05505, A0A851RKY4), Galnt15 (CERFAM_R12554, A0A851RPF2), Tmtc2 (CERFAM_R09781, A0A851RPI1), Tusc3 (CERFAM_R12674, A0A851RPQ6), Tmtc4 (CERFAM_R10442, A0A851RQ41), Tmtc3 (CERFAM_R08982, A0A851RRQ2), Galnt4 (CERFAM_R13929, A0A851RRQ9), Alg8 (CERFAM_R11754, A0A851RRZ6), Ext1 (CERFAM_R05812, A0A851RSE9), Galnt1 (CERFAM_R11669, A0A851RSN4), Pomt2 (CERFAM_R12927, A0A851RTG4), Ogt (CERFAM_R02818, A0A851RTM1), Magt1 (CERFAM_R05476, A0A851RUC3), Ostc (CERFAM_R04823, A0A851RXJ1), Ddost_0 (CERFAM_R01838, A0A851S671), Alg9 (CERFAM_R09099, A0A851SCA6), Ddost_1 (CERFAM_R14616, A0A851SDJ0), Rpn1 (CERFAM_R05302, A0A851SDK2), Dpm3 (CERFAM_R14882, A0A851SEK6), Rpn2 (CERFAM_R09884, A0A851SF43), Dpm2 (CERFAM_R09440, A0A851SNW1)
